Cysteine Metabolism in Carnobacterium alterfunditum DSM 5972 pf4
Subsystem of EMBL GEMs Carnobacterium alterfunditum DSM 5972 pf4, a genome-scale metabolic model of Carnobacterium alterfunditum DSM 5972 pf4. It holds 9 reactions and 6 genes.
The model file names no subsystems; reactions are grouped by the subsystem or pathway that their identifiers have in BiGG, VMH, KEGG or MetaCyc, so a group may be only a fragment of its pathway.

- Cys-Gly + H2O -> L-Cysteine + Glycine in the cytosol. Alanyl aminopeptidase (cys-gly) (EC 3.4.13.18), encoded by WP_034548326.1.
- O-Acetyl-L-serine + Reduced thioredoxin + Thiosulfate <-> Acetate + L-Cysteine + H+ + Sulfite + Oxidized thioredoxin in the cytosol. Cysteine synthase  Thiosulfate (EC 2.5.1.47, 2.5.1.49, 4.2.99.8), encoded by WP_034547244.1.
- H2O + Adenosine 3',5'-bisphosphate -> AMP + Phosphate in the cytosol. 3',5'-bisphosphate nucleotidase (EC 3.1.3.7), no gene assigned.
- ATP + GTP + H2O + Sulfate -> Adenosine 5'-phosphosulfate + GDP + Phosphate + Diphosphate in the cytosol. Sulfate adenyltransferase (EC 2.7.7.4), encoded by WP_034546944.1.
- Adenosine 5'-phosphosulfate + ATP -> ADP + H+ + 3'-Phosphoadenylyl sulfate in the cytosol. Adenylyl-sulfate kinase (EC 2.7.1.25), encoded by WP_034545400.1.
- Acetyl-CoA + L-Serine <-> O-Acetyl-L-serine + Coenzyme A in the cytosol. Serine O-acetyltransferase (EC 2.3.1.30), encoded by WP_034546988.1.
- O-Acetyl-L-serine + Hydrogen sulfide -> Acetate + L-Cysteine + H+ in the cytosol. Cysteine synthase (EC 2.5.1.65), encoded by WP_034547244.1.
- O-Acetyl-L-serine + Hydrogen sulfide -> Acetate + L-Cysteine in the cytosol. Cysteine synthase (EC 2.5.1.47, 2.5.1.65), encoded by WP_034547244.1.
- O-Acetyl-L-serine + Thiosulfate -> Acetate + S-Sulfo-L-cysteine in the cytosol. O-acetyl-L-serine sulfhydrylase (EC 2.5.1.47), encoded by WP_034546278.1 or WP_034547244.1.

Genes: WP_034545400.1, WP_034547244.1, WP_034548326.1, WP_034546944.1, WP_034546988.1, WP_034546278.1